# Protein modification > targeting peptide maturation > endomembrane system > signal peptidase (SPP)

Organism: Aquilegia oxysepala
Source: MapMan bin assignment (PLAZA 5.0)

Genes assigned to this bin (4):
Aqoxy2G00365, Aqoxy5G00039, Aqoxy7G00294, Aqoxy7G00334

Identifier: 18.11.1.4
Parent bin: Protein modification > targeting peptide maturation > endomembrane system
